Histidine metabolism in Mycoplasma gallinarum DSM 19816
Subsystem of EMBL GEMs Mycoplasma gallinarum DSM 19816, a genome-scale metabolic model of Mycoplasma gallinarum DSM 19816. It holds 7 reactions and 1 gene.
The model file names no subsystems; reactions are grouped by the subsystem or pathway that their identifiers have in BiGG, VMH, KEGG or MetaCyc, so a group may be only a fragment of its pathway.

1. Histidinol-phosphate transaminase, EC 2.6.1.9
   L-Glutamate + 3-(Imidazol-4-yl)-2-oxopropyl phosphate → 2-Oxoglutarate + L-Histidinol phosphate  (cytosol)

2. Histidinol-phosphatase, EC 3.1.3.15
   H2O + L-Histidinol phosphate → L-Histidinol + Phosphate  (cytosol)

3. Histidinol dehydrogenase, EC 1.1.1.23
   H2O + L-Histidinol + 2 NAD+ → 3 H+ + L-Histidine + 2 NADH  (cytosol)

4. 1-(5-phosphoribosyl)-5-[(5-phosphoribosylamino)methylideneamino)imidazole-4-carboxamide isomerase, EC 5.3.1.16
   1-(5-Phosphoribosyl)-5-[(5-phosphoribosylamino)methylideneamino]imidazole-4-carboxamide ⇌ 5-[(5-phospho-1-deoxyribulos-1-ylamino)methylideneamino]-1-(5-phosphoribosyl)imidazole-4-carboxamide  (cytosol)

5. Phosphoribosylpyrophosphate synthetase, EC 2.7.6.1
   ATP + Alpha-D-Ribose 5-phosphate ⇌ AMP + H+ + 5-Phospho-alpha-D-ribose 1-diphosphate  (cytosol)
   Genes: WP_027332695.1

6. ATP phosphoribosyltransferase, EC 2.4.2.17
   ATP + 5-Phospho-alpha-D-ribose 1-diphosphate → Diphosphate + 1-(5-Phosphoribosyl)-ATP  (cytosol)

7. Phosphoribosyl-ATP pyrophosphatase, EC 3.6.1.31
   H2O + 1-(5-Phosphoribosyl)-ATP → H+ + Diphosphate + 1-(5-Phosphoribosyl)-AMP  (cytosol)